Organism: Oryza sativa Japonica Group
Source: MapMan bin assignment (MapMan store resource 541)

Genes assigned to this bin (3):
- LOC107276148 (polygalacturonase)
- LOC107278493 (polygalacturonase)
- LOC4334514 (polygalacturonase ADPG2)

MapMan bin: Cell wall organisation > pectin > modification and degradation > polygalacturonase activities > polygalacturonase (QRT2)
Identifier: 21.3.5.1.1
Parent bin: Cell wall organisation > pectin > modification and degradation > polygalacturonase activities
